Propanoate degradation in Enterovirga rhinocerotis

Class: Organic acid metabolism. Proteins placed by automatic annotation (unreviewed entries).

Member: methylisocitrate lyase (EC 4.1.3.30). Genes: EV668_3087 (A0A4R7BZP8)
  (2S,3R)-3-hydroxybutane-1,2,3-tricarboxylate = pyruvate + succinate [RHEA:16809]
